Organism: Nocardioides seonyuensis. Proteins placed by automatic annotation (unreviewed entries).

Sub-pathway: glutathione from L-cysteine and L-glutamate
Step 2 of 2: glutathione synthase (EC 6.3.2.3). Genes: gshB (EXE58_07270, A0A4P7IDM0)
  gamma-L-glutamyl-L-cysteine + glycine + ATP = glutathione + ADP + phosphate + H(+) [RHEA:13557]

Pathway: glutathione biosynthesis (sulfur metabolism) in Nocardioides seonyuensis.
